One subsystem of AGORA2 Lactobacillus gasseri ERR2221164, a genome-scale metabolic model of Lactobacillus gasseri ERR2221164, version 2.01: 6 reactions and 8 genes.
Reactions are grouped by the subsystem they have in other AGORA2 strains.

- 4 Fe2+ + 4 H+ + O2 => 4 Fe3+ + 2 H2O in the cytoplasm. Ferroxidase (EC 1.16.3.1), encoded by ERR2221164.contigs.RAST.CDS.1801 or ERR2221164.contigs.RAST.CDS.1431.
- ATP + GTP => AMP + Guanosine 3-diphosphate 5-triphosphate + H+ in the cytoplasm. GTP diphosphokinase (EC 2.7.6.5), encoded by ERR2221164.contigs.RAST.CDS.1605 or ERR2221164.contigs.RAST.CDS.1461 or ERR2221164.contigs.RAST.CDS.318.
- H2O + NMN => phosphate + N-Ribosylnicotinamide in the cytoplasm. 5-Nucleotidase (dTMP) (EC 3.1.3.35, 3.1.3.5, 3.1.3.89), encoded by ERR2221164.contigs.RAST.CDS.1703.
- ATP + Riboflavin => ADP + FMN + H+ in the cytoplasm. Riboflavin Kinase (EC 2.7.1.26), encoded by ERR2221164.contigs.RAST.CDS.1566 and ERR2221164.contigs.RAST.CDS.1566.
- ATP + FMN + H+ => FAD + Diphosphate in the cytoplasm. FMN Adenylyltransferase (EC 2.7.7.2), encoded by ERR2221164.contigs.RAST.CDS.1566 and ERR2221164.contigs.RAST.CDS.1566.
- 4-(1-D-Ribitylamino)-5-aminouracil + 3,4-dihydroxy-2-butanone 4-phosphate => 6,7-Dimethyl-8-(1-D-ribityl)lumazine + 2 H2O + phosphate in the cytoplasm. riboflavin synthase (EC 2.5.1.9), encoded by ERR2221164.contigs.RAST.CDS.1810.

Subsystem: Vitamin B2 metabolism